L-threonine biosynthesis in Leptotrichia buccalis C-1013-b

Class: Amino-acid biosynthesis. Proteins placed by automatic annotation (unreviewed entries).

Sub-pathway: L-threonine from L-aspartate
Step 1 of 5: aspartate kinase (EC 2.7.2.4). Genes: Lebu_0846 (C7N9C3), Lebu_1360 (C7NAR5)
  L-aspartate + ATP = 4-phospho-L-aspartate + ADP [RHEA:23776]
Step 2 of 5: aspartate-semialdehyde dehydrogenase (EC 1.2.1.11). Genes: asd (Lebu_0703, C7N8Y0)
  L-aspartate 4-semialdehyde + phosphate + NADP(+) = 4-phospho-L-aspartate + NADPH + H(+) [RHEA:24284]
Step 3 of 5: homoserine dehydrogenase (EC 1.1.1.3). Genes: Lebu_0845 (C7N9C2)
  L-homoserine + NADP(+) = L-aspartate 4-semialdehyde + NADPH + H(+) [RHEA:15761]
Step 4 of 5: homoserine kinase (EC 2.7.1.39). Genes: thrB (Lebu_1045, C7N9W4)
  L-homoserine + ATP = O-phospho-L-homoserine + ADP + H(+) [RHEA:13985]
